Organism: Solanum tuberosum
Source: PlantRegMap
Method: promoter scan with the factor's binding motif, no further support

Genes with the motif in their promoter (351):
PGSC0003DMG400020868, PGSC0003DMG400027768, PGSC0003DMG400042039, PGSC0003DMG400019245, PGSC0003DMG400040574, PGSC0003DMG402023841, PGSC0003DMG402017962, PGSC0003DMG400002180, PGSC0003DMG400015196, PGSC0003DMG400042337, PGSC0003DMG400014178, PGSC0003DMG400031156, PGSC0003DMG400003330, PGSC0003DMG400028072, PGSC0003DMG400025461, PGSC0003DMG400001263, PGSC0003DMG400028670, PGSC0003DMG400003753, PGSC0003DMG400046115, PGSC0003DMG401028513, PGSC0003DMG400008100, PGSC0003DMG401016407, PGSC0003DMG400004696, PGSC0003DMG400001767, PGSC0003DMG400028771,
PGSC0003DMG401004013, PGSC0003DMG400007702, POPA, PGSC0003DMG400020869, PGSC0003DMG400030352, PGSC0003DMG400013768, PGSC0003DMG402014864, PGSC0003DMG400024962, PGSC0003DMG400043905, PGSC0003DMG400028498, PGSC0003DMG400043472, PGSC0003DMG400005153, PGSC0003DMG400003106, PGSC0003DMG400022297, PGSC0003DMG400020095, PGSC0003DMG400015372, PGSC0003DMG403006826, PGSC0003DMG400010472, PGSC0003DMG401012010, PGSC0003DMG400024401, PGSC0003DMG400010044, PGSC0003DMG400005785, PGSC0003DMG400027017, PGSC0003DMG400037146, PGSC0003DMG400041486,
PGSC0003DMG400006383, PGSC0003DMG400025143, PGSC0003DMG400023249, PGSC0003DMG400036386, PGSC0003DMG400023226, PGSC0003DMG400006859, PGSC0003DMG400009946, PGSC0003DMG400014195, PGSC0003DMG402013972, PGSC0003DMG402018646, PGSC0003DMG400020609, PGSC0003DMG401025754, PGSC0003DMG402026984, PGSC0003DMG400014723, PGSC0003DMG400046400, PGSC0003DMG400009884, PGSC0003DMG400042592, PGSC0003DMG400034829, PGSC0003DMG400019581, PGSC0003DMG400039928, PGSC0003DMG400003258, PGSC0003DMG400045766, PGSC0003DMG400037309, PGSC0003DMG400046543, PGSC0003DMG402031202,
PGSC0003DMG400042705, PGSC0003DMG400036444, PGSC0003DMG400001888, PGSC0003DMG400034353, PGSC0003DMG400035352, PGSC0003DMG400008925, PGSC0003DMG400036169, PGSC0003DMG400043778, PGSC0003DMG400037270, PGSC0003DMG400005016, PGSC0003DMG400013577, PGSC0003DMG400002019, PGSC0003DMG400043448, PGSC0003DMG400011447, PGSC0003DMG400042343, PGSC0003DMG400023169, PGSC0003DMG400024326, PGSC0003DMG400026404, PGSC0003DMG400026275, PGSC0003DMG400045571, PGSC0003DMG400041052, PGSC0003DMG400042873, PGSC0003DMG400030417, PGSC0003DMG400025320, PGSC0003DMG400044608,
PGSC0003DMG400005789, PGSC0003DMG400016669, PGSC0003DMG400004560, PGSC0003DMG400036473, PGSC0003DMG400037076, PGSC0003DMG400035263, PGSC0003DMG400014513, PGSC0003DMG400035680, PGSC0003DMG400014314, PGSC0003DMG400015790, PGSC0003DMG402017288, PGSC0003DMG400005892, PGSC0003DMG400040476, PGSC0003DMG400020220, PGSC0003DMG402005711, PGSC0003DMG400045547, PGSC0003DMG400012858, PGSC0003DMG400021315, PGSC0003DMG400038773, PGSC0003DMG400021987, PGSC0003DMG400041083, PGSC0003DMG400018825, CHS1A, PGSC0003DMG400026560, PGSC0003DMG400040774,
PGSC0003DMG400045818, PGSC0003DMG401005708, PGSC0003DMG400015048, PGSC0003DMG400003540, PGSC0003DMG400000420, PGSC0003DMG400036922, PGSC0003DMG400007857, PGSC0003DMG400025631, PGSC0003DMG400003519, PGSC0003DMG402018159, PGSC0003DMG400022373, PGSC0003DMG400006247, PGSC0003DMG400011414, PGSC0003DMG400003731, PGSC0003DMG400020424, PGSC0003DMG400036157, PGSC0003DMG400043936, PGSC0003DMG400015426, PGSC0003DMG400000592, PGSC0003DMG400028482, PGSC0003DMG400028095, PGSC0003DMG400006704, PGSC0003DMG400008966, PGSC0003DMG400000319, PGSC0003DMG400030806,
PGSC0003DMG400010421, PGSC0003DMG400023224, PGSC0003DMG400036188, PGSC0003DMG400002539, PGSC0003DMG400044452, PGSC0003DMG400035068, PGSC0003DMG400043763, PGSC0003DMG400045277, PGSC0003DMG400047167, PGSC0003DMG400012625, PGSC0003DMG400020687, PGSC0003DMG400040823, PGSC0003DMG400023669, PGSC0003DMG400000904, PGSC0003DMG400001594, PGSC0003DMG400000434, PGSC0003DMG400029926, PGSC0003DMG400040550, PGSC0003DMG400030865, PGSC0003DMG401024549, PGSC0003DMG400020920, PGSC0003DMG400031375, PGSC0003DMG400036322, PGSC0003DMG400002985, PGSC0003DMG400015690,
PGSC0003DMG400014131, PGSC0003DMG402030920, PGSC0003DMG400037126, PGSC0003DMG400008366, PGSC0003DMG400014535, PGSC0003DMG400000063, PGSC0003DMG400010285, PGSC0003DMG401005337, PGSC0003DMG400045285, PGSC0003DMG400020401, PGSC0003DMG400002272, PGSC0003DMG400024720, PGSC0003DMG400029336, PGSC0003DMG400030395, PGSC0003DMG400010002, PGSC0003DMG400039842, PGSC0003DMG400001189, PGSC0003DMG400042867, PGSC0003DMG400005586, PGSC0003DMG400006226, PGSC0003DMG400021384, PGSC0003DMG400016513, PGSC0003DMG400023988, PGSC0003DMG400002461, PGSC0003DMG400034673,
PGSC0003DMG400028812, PGSC0003DMG400015036, PGSC0003DMG400003561, PGSC0003DMG400039814, PGSC0003DMG400038178, PGSC0003DMG400040357, PGSC0003DMG400034809, PGSC0003DMG400007042, PGSC0003DMG400002049, PGSC0003DMG400020073, PGSC0003DMG400018284, PGSC0003DMG400034543, PGSC0003DMG400035784, PGSC0003DMG400011033, PGSC0003DMG400005860, PGSC0003DMG402024549, PGSC0003DMG400038046, PGSC0003DMG400040141, PGSC0003DMG400046048, PGSC0003DMG400016540, PGSC0003DMG400001900, PGSC0003DMG400011187, PGSC0003DMG400011375, PGSC0003DMG401019668, PGSC0003DMG400021507,
PGSC0003DMG400032561, PGSC0003DMG400002687, PGSC0003DMG400035765, PGSC0003DMG400033090, PGSC0003DMG400047042, PGSC0003DMG402006194, PGSC0003DMG402021239, PGSC0003DMG400041651, PGSC0003DMG400022234, PGSC0003DMG400012654, PGSC0003DMG400018987, PGSC0003DMG400045663, PGSC0003DMG400041468, PGSC0003DMG400016346, PGSC0003DMG400003551, PGSC0003DMG400000976, PGSC0003DMG400003035, PGSC0003DMG400042682, PGSC0003DMG400012688, PGSC0003DMG400007867, PGSC0003DMG400041334, PGSC0003DMG400029879, PGSC0003DMG400041650, PGSC0003DMG401023640, PGSC0003DMG402002635,
PGSC0003DMG400005052, PGSC0003DMG400015021, PGSC0003DMG400036344, PGSC0003DMG400043220, PGSC0003DMG400014137, PGSC0003DMG400013911, PGSC0003DMG400036433, PGSC0003DMG400010390, PGSC0003DMG400044291, PGSC0003DMG400018104, PGSC0003DMG400018866, PGSC0003DMG400040947, PGSC0003DMG400040503, PGSC0003DMG400039014, PGSC0003DMG402020106, PGSC0003DMG400021957, PGSC0003DMG400013211, PGSC0003DMG400046755, PGSC0003DMG400023441, PGSC0003DMG400028832, PGSC0003DMG400016542, PGSC0003DMG400033089, PGSC0003DMG400012831, PGSC0003DMG400024922, PGSC0003DMG400009611,
PGSC0003DMG400011552, PGSC0003DMG400042080, PGSC0003DMG400037019, PGSC0003DMG400039741, PGSC0003DMG400030332, PGSC0003DMG400034794, PGSC0003DMG400040729, PGSC0003DMG400044973, PGSC0003DMG400013068, PGSC0003DMG400042105, PGSC0003DMG401001040, PGSC0003DMG400030598, PGSC0003DMG400006089, PGSC0003DMG400011101, PGSC0003DMG400022451, PGSC0003DMG400044980, PGSC0003DMG400030174, PGSC0003DMG400013033, PGSC0003DMG400041009, PGSC0003DMG400018844, PGSC0003DMG400031278, PGSC0003DMG400021107, PGSC0003DMG400002799, PGSC0003DMG400035596, PGSC0003DMG400011724,
PGSC0003DMG400037068, PGSC0003DMG400023945, PGSC0003DMG400020167, PGSC0003DMG400027287, PGSC0003DMG400037202, PGSC0003DMG400046348, PGSC0003DMG400005779, PGSC0003DMG400028856, PGSC0003DMG401020664, PGSC0003DMG400016541, PGSC0003DMG403002701, PGSC0003DMG400027179, PGSC0003DMG400015608, PGSC0003DMG400021925, PGSC0003DMG400041579, PGSC0003DMG400037281, PGSC0003DMG400020063, PGSC0003DMG400047054, PGSC0003DMG400026956, PGSC0003DMG400043021, PGSC0003DMG401006689, PGSC0003DMG400027598, PGSC0003DMG400001764, PGSC0003DMG400024464, PGSC0003DMG400043242,
PGSC0003DMG400013259, PGSC0003DMG400012440, PGSC0003DMG400047335, PGSC0003DMG400017171, PGSC0003DMG400007309, PGSC0003DMG400043984, PGSC0003DMG400036090, PGSC0003DMG400035814, PGSC0003DMG400009417, PGSC0003DMG400009384, PGSC0003DMG400037568, PGSC0003DMG400009708, PGSC0003DMG400008639, PGSC0003DMG402002516, PGSC0003DMG400012254, PGSC0003DMG400026641, PGSC0003DMG400025149, PGSC0003DMG402011367, PGSC0003DMG400003538, PGSC0003DMG401009595, PGSC0003DMG400012402, PGSC0003DMG400038646, PGSC0003DMG400020677, PGSC0003DMG400005423, PGSC0003DMG400030871,
PGSC0003DMG400031290

Regulon: PGSC0003DMG400015482 targets
